# Ascorbate and aldarate metabolism - Chryseobacterium gambrini
KEGG pathway cgam00053
Organism: Chryseobacterium gambrini (Prokaryotes > Bacteria > Bacteroidota > Chryseobacterium)
The steps and any description are KEGG's general ones. This genome's genes are matched to them by orthology.
Only part of this genome's gene assignments is listed here.
Class: Metabolism > Carbohydrate metabolism

UDP-GlcA/GalA biosynthesis, UDP-Glc => UDP-GlcA => UDP-GalA (module M00999, complete in this genome)
1) UDP-glucose => UDP-glucuronate. UDP-glucose + H2O + 2 NAD+ <=> UDP-glucuronate + 2 NADH + 2 H+ (R00286, EC 1.1.1.22). Catalysed by UDPglucose 6-dehydrogenase: PFY09_14760.
2) UDP-glucuronate <=> UDP-D-galacturonate (R01385, EC 5.1.3.6). Catalysed by UDP-glucuronate 4-epimerase: PFY09_13530.

Further reactions
L-Gulonate <=> L-Gulono-1,4-lactone. L-Gulono-1,4-lactone + H2O <=> L-Gulonate (R02933, EC 3.1.1.17). Catalysed by gluconolactonase: PFY09_20140.
L-Ribulose 5-phosphate <=> D-Xylulose 5-phosphate (R05850, EC 5.1.3.4). Catalysed by L-ribulose-5-phosphate 4-epimerase: PFY09_00840.

Modules complete in this genome
UDP-GlcA/GalA biosynthesis, UDP-Glc => UDP-GlcA => UDP-GalA (M00999)
